Organism: Hydrogenophaga pseudoflava. Proteins placed by automatic annotation (unreviewed entries).

Other members. Genes: lspA1 (HPF_13775, A0A4P6X4W1), lspA2 (HPF_19060, A0A4P6X7P0)

Pathway: lipoprotein biosynthesis (signal peptide cleavage) (protein modification) in Hydrogenophaga pseudoflava.
